# DNA damage response > nonhomologous end-joining (NHEJ) repair > Ku70-Ku80 helicase complex > component KU70

Organism: Asparagus officinalis
Source: MapMan bin assignment (PLAZA 5.0)

Genes assigned to this bin (1):
- evm.TU.AsparagusV1_06.1941.V1.1

Identifier: 14.4.1.1
Parent bin: DNA damage response > nonhomologous end-joining (NHEJ) repair > Ku70-Ku80 helicase complex
